L-cysteine biosynthesis in Methyloceanibacter methanicus

Class: Amino-acid biosynthesis. Proteins placed by automatic annotation (unreviewed entries).

Sub-pathway: L-cysteine from L-serine
Step 1 of 2: serine O-acetyltransferase (EC 2.3.1.30). Genes: AUC68_10465 (A0A1E3VX68), AUC68_09050 (A0A1E3VYC4)
  L-serine + acetyl-CoA = O-acetyl-L-serine + CoA [RHEA:24560]
